MapMan bin: Protein modification > phosphorylation > TKL protein kinase superfamily (part 1 of 2)
Species: Helianthus annuus
Database: MapMan bin assignment (PLAZA 5.0)
Identifier: 18.4.1
Parent bin: Protein modification > phosphorylation
Child terms with annotated genes: Protein modification > phosphorylation > TKL protein kinase superfamily > protein kinase (LRR-I) (11); Protein modification > phosphorylation > TKL protein kinase superfamily > LRR-X protein kinase families (26); Protein modification > phosphorylation > TKL protein kinase superfamily > protein kinase (LRR-XI) (38); Protein modification > phosphorylation > TKL protein kinase superfamily > protein kinase (LRR-XII) (58); Protein modification > phosphorylation > TKL protein kinase superfamily > LRR-XIII protein kinase families (9); Protein modification > phosphorylation > TKL protein kinase superfamily > protein kinase (LRR-XIV) (5); Protein modification > phosphorylation > TKL protein kinase superfamily > protein kinase (LRR-XV) (9); Protein modification > phosphorylation > TKL protein kinase superfamily > protein kinase (CrlRLK1) (71); Protein modification > phosphorylation > TKL protein kinase superfamily > protein kinase (DUF26) (43); Protein modification > phosphorylation > TKL protein kinase superfamily > protein kinase (Extensin) (10); Protein modification > phosphorylation > TKL protein kinase superfamily > protein kinase (L-lectin) (51); Protein modification > phosphorylation > TKL protein kinase superfamily > protein kinase (LRR-II) (17); Protein modification > phosphorylation > TKL protein kinase superfamily > protein kinase (LRK10-1-like) (19); Protein modification > phosphorylation > TKL protein kinase superfamily > protein kinase (LysM) (17); Protein modification > phosphorylation > TKL protein kinase superfamily > protein kinase (PERK) (13); Protein modification > phosphorylation > TKL protein kinase superfamily > protein kinase (RKF3) (7); Protein modification > phosphorylation > TKL protein kinase superfamily > G-Lectin protein kinase families (135); Protein modification > phosphorylation > TKL protein kinase superfamily > protein kinase (WAK/WAKL) (82); Protein modification > phosphorylation > TKL protein kinase superfamily > protein kinase (Crinkly-like) (6); Protein modification > phosphorylation > TKL protein kinase superfamily > protein kinase (C-Lectin) (1); Protein modification > phosphorylation > TKL protein kinase superfamily > URK kinase families (4); Protein modification > phosphorylation > TKL protein kinase superfamily > protein kinase (LRR-III) (55); Protein modification > phosphorylation > TKL protein kinase superfamily > protein kinase (MAP3K-RAF) (73); Protein modification > phosphorylation > TKL protein kinase superfamily > MLK protein kinase families (3); Protein modification > phosphorylation > TKL protein kinase superfamily > protein kinase (PERK-related) (7); Protein modification > phosphorylation > TKL protein kinase superfamily > receptor-like protein kinase (RLCK-II) (1); Protein modification > phosphorylation > TKL protein kinase superfamily > receptor-like protein kinase (RLCK-IV) (9); Protein modification > phosphorylation > TKL protein kinase superfamily > receptor-like protein kinase (RLCK-V) (12); Protein modification > phosphorylation > TKL protein kinase superfamily > receptor-like protein kinase (RLCK-VI) (14); Protein modification > phosphorylation > TKL protein kinase superfamily > RLCK-VII receptor-like protein kinase families (79); Protein modification > phosphorylation > TKL protein kinase superfamily > RLCK-VIII receptor-like protein kinase families (11); Protein modification > phosphorylation > TKL protein kinase superfamily > RLCK-IX receptor-like protein kinase families (10); Protein modification > phosphorylation > TKL protein kinase superfamily > protein kinase (LRR-IV) (5); Protein modification > phosphorylation > TKL protein kinase superfamily > receptor-like protein kinase (RLCK-X) (5); Protein modification > phosphorylation > TKL protein kinase superfamily > receptor-like protein kinase (RLCK-XI) (4); Protein modification > phosphorylation > TKL protein kinase superfamily > receptor-like protein kinase (RLCK-XII) (15); Protein modification > phosphorylation > TKL protein kinase superfamily > receptor-like protein kinase (RLCK-XIII) (1); Protein modification > phosphorylation > TKL protein kinase superfamily > receptor-like protein kinase (RLCK-XV) (4); Protein modification > phosphorylation > TKL protein kinase superfamily > receptor-like protein kinase (RLCK-Os) (8); Protein modification > phosphorylation > TKL protein kinase superfamily > protein kinase (LRR-V) (8); Protein modification > phosphorylation > TKL protein kinase superfamily > LRR-VI protein kinase families (16); Protein modification > phosphorylation > TKL protein kinase superfamily > protein kinase (LRR-VII) (12); Protein modification > phosphorylation > TKL protein kinase superfamily > LRR-VIII protein kinase families (56); Protein modification > phosphorylation > TKL protein kinase superfamily > protein kinase (LRR-IX) (12)

Protein modification > phosphorylation > TKL protein kinase superfamily > protein kinase (LRR-I) (11):
HanXRQChr15g0464831, HanXRQChr11g0349911, HanXRQChr15g0489351, HanXRQChr09g0262871, HanXRQChr08g0233881, HanXRQChr11g0324421, HanXRQChr14g0454611, HanXRQChr17g0540091, HanXRQChr04g0108151, HanXRQChr01g0027291, HanXRQChr03g0076221

Protein modification > phosphorylation > TKL protein kinase superfamily > LRR-X protein kinase families (26):
HanXRQChr15g0471531, HanXRQChr01g0019791, HanXRQChr08g0236721, HanXRQChr10g0293931, HanXRQChr09g0265711, HanXRQChr02g0042531, HanXRQChr03g0078841, HanXRQChr11g0351971, HanXRQChr05g0157041, HanXRQChr01g0014161, HanXRQChr04g0107431, HanXRQChr02g0058851, HanXRQChr01g0025131, HanXRQChr11g0334811, HanXRQChr08g0231551, HanXRQChr09g0253741, HanXRQChr14g0462251, HanXRQChr14g0446031, HanXRQChr16g0523931, HanXRQChr13g0395761, HanXRQChr01g0009191, HanXRQChr16g0526751, HanXRQChr12g0382451, HanXRQChr16g0502551, HanXRQChr17g0547281,
HanXRQChr15g0474261

Protein modification > phosphorylation > TKL protein kinase superfamily > protein kinase (LRR-XI) (38):
- HanXRQChr13g0420541
- HanXRQChr04g0118881
- HanXRQChr15g0497391
- HanXRQChr12g0377181
- HanXRQChr10g0291301
- HanXRQChr14g0431061
- HanXRQChr16g0504601
- HanXRQChr11g0348331
- HanXRQChr05g0132251
- HanXRQChr12g0376611
- HanXRQChr12g0366831
- HanXRQChr14g0447611
- HanXRQChr11g0329761
- HanXRQChr09g0257701
- HanXRQChr04g0108781
- HanXRQChr14g0461311
- HanXRQChr03g0064511
- HanXRQChr12g0378761
- HanXRQChr05g0160301
- HanXRQChr05g0162501
- HanXRQChr04g0116821
- HanXRQChr14g0445161
- HanXRQChr15g0468391
- HanXRQChr03g0068111
- HanXRQChr01g0022681
- HanXRQChr09g0250821
- HanXRQChr01g0014981
- HanXRQChr09g0253911
- HanXRQChr13g0396581
- HanXRQChr09g0277381
- HanXRQChr11g0352421
- HanXRQChr10g0298061
- HanXRQChr08g0232771
- HanXRQChr04g0098181
- HanXRQChr05g0163641
- HanXRQChr17g0549631
- HanXRQChr02g0059501
- HanXRQChr14g0439051

Protein modification > phosphorylation > TKL protein kinase superfamily > protein kinase (LRR-XII) (58):
- HanXRQChr16g0512881
- HanXRQChr04g0102841
- HanXRQChr16g0512741
- HanXRQChr02g0040231
- HanXRQChr03g0067921
- HanXRQChr17g0559951
- HanXRQChr14g0460211
- HanXRQChr07g0196501
- HanXRQChr09g0239761
- HanXRQChr14g0460201
- HanXRQChr07g0199631
- HanXRQChr02g0033651
- HanXRQChr02g0039091
- HanXRQChr11g0331851
- HanXRQChr14g0460291
- HanXRQChr01g0015031
- HanXRQChr04g0119491
- HanXRQChr01g0015041
- HanXRQChr09g0240181
- HanXRQChr04g0117751
- HanXRQChr03g0064361
- HanXRQChr10g0298871
- HanXRQChr14g0455631
- HanXRQChr01g0015051
- HanXRQChr07g0196461
- HanXRQChr04g0101721
- HanXRQChr07g0197001
- HanXRQChr03g0066091
- HanXRQChr14g0460171
- HanXRQChr07g0196651
- HanXRQChr07g0197111
- HanXRQChr16g0512581
- HanXRQChr04g0104161
- HanXRQChr05g0131971
- HanXRQChr06g0177341
- HanXRQChr10g0315061
- HanXRQChr03g0068111
- HanXRQChr07g0199621
- HanXRQChr09g0248351
- HanXRQChr04g0124921
- HanXRQChr07g0200541
- HanXRQChr10g0298811
- HanXRQChr07g0202351
- HanXRQChr17g0551361
- HanXRQChr11g0322811
- HanXRQChr10g0298851
- HanXRQChr03g0065851
- HanXRQChr07g0196941
- HanXRQChr06g0176721
- HanXRQChr14g0459891
- HanXRQChr10g0298801
- HanXRQChr07g0199601
- HanXRQChr07g0197101
- HanXRQChr10g0315091
- HanXRQChr04g0119521
- HanXRQChr07g0202981
- HanXRQChr11g0345601
- HanXRQChr15g0480491

Protein modification > phosphorylation > TKL protein kinase superfamily > LRR-XIII protein kinase families (9):
HanXRQChr09g0271151, HanXRQChr11g0330471, HanXRQChr05g0135931, HanXRQChr13g0411541, HanXRQChr17g0538621, HanXRQChr15g0486121, HanXRQChr16g0503261, HanXRQChr09g0261811, HanXRQChr03g0082431

Protein modification > phosphorylation > TKL protein kinase superfamily > protein kinase (LRR-XIV) (5):
- HanXRQChr04g0128011
- HanXRQChr09g0268941
- HanXRQChr10g0307041
- HanXRQChr16g0505651
- HanXRQChr16g0508511

Protein modification > phosphorylation > TKL protein kinase superfamily > protein kinase (LRR-XV) (9):
HanXRQChr03g0077951, HanXRQChr07g0206001, HanXRQChr12g0358121, HanXRQChr12g0375211, HanXRQChr13g0409641, HanXRQChr15g0488871, HanXRQChr16g0507841, HanXRQChr16g0507851, HanXRQChr17g0546061

Protein modification > phosphorylation > TKL protein kinase superfamily > protein kinase (CrlRLK1) (71):
- HanXRQChr15g0489231
- HanXRQChr10g0287671
- HanXRQChr02g0059941
- HanXRQChr12g0359871
- HanXRQChr12g0359791
- HanXRQChr10g0295101
- HanXRQChr02g0059961
- HanXRQChr16g0522121
- HanXRQChr10g0311101
- HanXRQChr03g0062931
- HanXRQChr07g0206931
- HanXRQChr12g0367911
- HanXRQChr04g0097041
- HanXRQChr14g0462511
- HanXRQChr17g0546781
- HanXRQChr03g0082761
- HanXRQChr04g0096911
- HanXRQChr03g0075911
- HanXRQChr02g0059911
- HanXRQChr14g0436161
- HanXRQChr17g0546821
- HanXRQChr10g0311091
- HanXRQChr13g0392051
- HanXRQChr09g0242521
- HanXRQChr04g0097071
- HanXRQChr08g0234621
- HanXRQChr13g0412891
- HanXRQChr10g0311061
- HanXRQChr11g0342391
- HanXRQChr14g0430931
- HanXRQChr09g0240921
- HanXRQChr15g0489111
- HanXRQChr09g0240851
- HanXRQChr15g0489151
- HanXRQChr09g0240591
- HanXRQChr01g0014761
- HanXRQChr09g0240941
- HanXRQChr12g0359861
- HanXRQChr15g0489141
- HanXRQChr09g0240671
- HanXRQChr08g0235621
- HanXRQChr03g0062921
- HanXRQChr04g0096981
- HanXRQChr09g0249551
- HanXRQChr09g0242641
- HanXRQChr09g0259951
- HanXRQChr03g0069361
- HanXRQChr10g0295131
- HanXRQChr09g0264931
- HanXRQChr17g0550281
- HanXRQChr10g0285051
- HanXRQChr13g0412901
- HanXRQChr16g0502581
- HanXRQChr08g0237421
- HanXRQChr03g0062941
- HanXRQChr15g0489201
- HanXRQChr14g0428781
- HanXRQChr12g0359851
- HanXRQChr13g0412291
- HanXRQChr08g0216461
- HanXRQChr12g0359891
- HanXRQChr14g0457721
- HanXRQChr09g0242511
- HanXRQChr10g0310921
- HanXRQChr15g0489181
- HanXRQChr17g0567061
- HanXRQChr16g0522111
- HanXRQChr09g0242591
- HanXRQChr16g0522081
- HanXRQChr09g0264981
- HanXRQChr15g0464731

Protein modification > phosphorylation > TKL protein kinase superfamily > protein kinase (DUF26) (43):
HanXRQChr08g0208561 HanXRQChr05g0129981 HanXRQChr14g0443301 HanXRQChr10g0304651 HanXRQChr05g0130711 HanXRQChr12g0371621 HanXRQChr12g0371631 HanXRQChr01g0004331 HanXRQChr01g0006031 HanXRQChr08g0208551 HanXRQChr01g0013621 HanXRQChr01g0001021 HanXRQChr12g0371651 HanXRQChr14g0443291 HanXRQChr16g0525951 HanXRQChr17g0563431 HanXRQChr04g0099251 HanXRQChr07g0193301 HanXRQChr08g0218191 HanXRQChr08g0208541 HanXRQChr13g0423161 HanXRQChr07g0190321 HanXRQChr05g0130671 HanXRQChr12g0371871 HanXRQChr15g0471351
HanXRQChr17g0558821 HanXRQChr15g0471341 HanXRQChr17g0558781 HanXRQChr09g0255071 HanXRQChr15g0473401 HanXRQChr05g0132481 HanXRQChr14g0443411 HanXRQChr10g0286831 HanXRQChr15g0487671 HanXRQChr08g0208571 HanXRQChr05g0132451 HanXRQChr05g0132461 HanXRQChr13g0423151 HanXRQChr07g0193321 HanXRQChr05g0132441 HanXRQChr16g0521371 HanXRQChr01g0006951 HanXRQChr05g0132471

Protein modification > phosphorylation > TKL protein kinase superfamily > protein kinase (Extensin) (10):
- HanXRQChr01g0014841
- HanXRQChr05g0140161
- HanXRQChr09g0276471
- HanXRQChr10g0280291
- HanXRQChr10g0285071
- HanXRQChr10g0319381
- HanXRQChr14g0446251
- HanXRQChr14g0455101
- HanXRQChr15g0465061
- HanXRQChr15g0472041

Protein modification > phosphorylation > TKL protein kinase superfamily > protein kinase (L-lectin) (51):
- HanXRQChr15g0485761
- HanXRQChr03g0072031
- HanXRQChr05g0136971
- HanXRQChr03g0070671
- HanXRQChr16g0532621
- HanXRQChr03g0070741
- HanXRQChr09g0250841
- HanXRQChr17g0570651
- HanXRQChr15g0478921
- HanXRQChr10g0319901
- HanXRQChr15g0478911
- HanXRQChr11g0333331
- HanXRQChr17g0570641
- HanXRQChr03g0070691
- HanXRQChr14g0447171
- HanXRQChr03g0072051
- HanXRQChr16g0516231
- HanXRQChr09g0250861
- HanXRQChr03g0074001
- HanXRQChr03g0072001
- HanXRQChr03g0075881
- HanXRQChr03g0070641
- HanXRQChr13g0412851
- HanXRQChr14g0444211
- HanXRQChr14g0447191
- HanXRQChr13g0406891
- HanXRQChr03g0066471
- HanXRQChr14g0445201
- HanXRQChr13g0399661
- HanXRQChr05g0155301
- HanXRQChr11g0349991
- HanXRQChr03g0080611
- HanXRQChr08g0221121
- HanXRQChr03g0075391
- HanXRQChr03g0071971
- HanXRQChr17g0560201
- HanXRQChr05g0148431
- HanXRQChr05g0161421
- HanXRQChr13g0412861
- HanXRQChr11g0331771
- HanXRQChr15g0485171
- HanXRQChr08g0217271
- HanXRQChr05g0136231
- HanXRQChr14g0447751
- HanXRQChr10g0312831
- HanXRQChr11g0331811
- HanXRQChr14g0445191
- HanXRQChr03g0070721
- HanXRQChr03g0075361
- HanXRQChr03g0084711
- HanXRQChr02g0037441

Protein modification > phosphorylation > TKL protein kinase superfamily > protein kinase (LRR-II) (17):
HanXRQChr05g0162121, HanXRQChr12g0357971, HanXRQChr17g0569891, HanXRQChr12g0384291, HanXRQChr08g0214681, HanXRQChr03g0067011, HanXRQChr12g0380521, HanXRQChr17g0547751, HanXRQChr11g0320441, HanXRQChr10g0278781, HanXRQChr14g0439451, HanXRQChr12g0380081, HanXRQChr15g0487321, HanXRQChr09g0263331, HanXRQChr04g0115781, HanXRQChr10g0307821, HanXRQChr17g0539681

Protein modification > phosphorylation > TKL protein kinase superfamily > protein kinase (LRK10-1-like) (19):
HanXRQChr17g0552991 HanXRQChr11g0325081 HanXRQChr08g0213461 HanXRQChr14g0459121 HanXRQChr11g0325091 HanXRQChr15g0477471 HanXRQChr17g0570431 HanXRQChr17g0552971 HanXRQChr17g0560391 HanXRQChr11g0330691 HanXRQChr17g0552961 HanXRQChr14g0438521 HanXRQChr16g0528721 HanXRQChr15g0477461 HanXRQChr17g0552021 HanXRQChr11g0330701 HanXRQChr15g0477431 HanXRQChr16g0528711 HanXRQChr15g0477481

Protein modification > phosphorylation > TKL protein kinase superfamily > protein kinase (LysM) (17):
HanXRQChr13g0396701, HanXRQChr09g0265081, HanXRQChr02g0032261, HanXRQChr02g0045871, HanXRQChr02g0032861, HanXRQChr07g0204311, HanXRQChr02g0036131, HanXRQChr03g0073441, HanXRQChr09g0264181, HanXRQChr05g0139801, HanXRQChr13g0424591, HanXRQChr03g0092501, HanXRQChr07g0204301, HanXRQChr05g0154581, HanXRQChr01g0006491, HanXRQChr08g0218741, HanXRQChr06g0174451

Protein modification > phosphorylation > TKL protein kinase superfamily > protein kinase (PERK) (13):
- HanXRQChr03g0061191
- HanXRQChr05g0143111
- HanXRQChr06g0179991
- HanXRQChr07g0192821
- HanXRQChr07g0200181
- HanXRQChr10g0317911
- HanXRQChr12g0355571
- HanXRQChr12g0360741
- HanXRQChr12g0376831
- HanXRQChr13g0410261
- HanXRQChr14g0452411
- HanXRQChr15g0482271
- HanXRQChr17g0551431

Protein modification > phosphorylation > TKL protein kinase superfamily > protein kinase (RKF3) (7):
- HanXRQChr15g0466541
- HanXRQChr05g0149141
- HanXRQChr05g0149171
- HanXRQChr05g0149151
- HanXRQChr05g0149201
- HanXRQChr16g0504361
- HanXRQChr10g0283001

Protein modification > phosphorylation > TKL protein kinase superfamily > G-Lectin protein kinase families (135):
- HanXRQChr08g0219311
- HanXRQChr02g0048271
- HanXRQChr11g0332361
- HanXRQChr05g0158691
- HanXRQChr05g0131011
- HanXRQChr01g0014241
- HanXRQChr06g0179871
- HanXRQChr10g0290551
- HanXRQChr16g0517111
- HanXRQChr12g0369641
- HanXRQChr08g0218971
- HanXRQChr11g0331941
- HanXRQChr12g0370961
- HanXRQChr12g0378771
- HanXRQChr11g0331951
- HanXRQChr11g0332191
- HanXRQChr08g0219001
- HanXRQChr04g0111601
- HanXRQChr08g0218991
- HanXRQChr17g0543091
- HanXRQChr08g0219831
- HanXRQChr01g0003751
- HanXRQChr05g0150311
- HanXRQChr08g0219811
- HanXRQChr06g0177221
- HanXRQChr08g0219241
- HanXRQChr17g0559701
- HanXRQChr15g0493951
- HanXRQChr11g0333901
- HanXRQChr17g0546711
- HanXRQChr10g0296831
- HanXRQChr05g0130991
- HanXRQChr08g0219261
- HanXRQChr15g0479471
- HanXRQChr08g0219011
- HanXRQChr11g0331901
- HanXRQChr14g0462671
- HanXRQChr11g0332241
- HanXRQChr05g0150131
- HanXRQChr11g0332541
- HanXRQChr11g0332091
- HanXRQChr11g0334071
- HanXRQChr12g0366461
- HanXRQChr11g0332201
- HanXRQChr05g0141271
- HanXRQChr16g0517101
- HanXRQChr12g0370871
- HanXRQChr11g0332161
- HanXRQChr15g0469551
- HanXRQChr15g0479881
- HanXRQChr11g0333511
- HanXRQChr05g0150071
- HanXRQChr12g0377911
- HanXRQChr11g0332481
- HanXRQChr10g0290581
- HanXRQChr16g0523111
- HanXRQChr13g0406171
- HanXRQChr08g0219271
- HanXRQChr13g0387371
- HanXRQChr11g0331911
- HanXRQChr05g0158961
- HanXRQChr11g0332341
- HanXRQChr13g0387461
- HanXRQChr11g0331991
- HanXRQChr12g0378791
- HanXRQChr17g0542571
- HanXRQChr17g0558561
- HanXRQChr12g0369611
- HanXRQChr07g0205831
- HanXRQChr11g0332261
- HanXRQChr12g0379101
- HanXRQChr05g0132121
- HanXRQChr03g0065721
- HanXRQChr07g0207111
- HanXRQChr10g0284971
- HanXRQChr05g0150111
- HanXRQChr11g0333931
- HanXRQChr13g0387701
- HanXRQChr14g0442001
- HanXRQChr15g0482631
- HanXRQChr08g0230391
- HanXRQChr12g0369621
- HanXRQChr05g0158671
- HanXRQChr11g0332671
- HanXRQChr05g0150251
- HanXRQChr07g0189791
- HanXRQChr13g0386821
- HanXRQChr11g0334291
- HanXRQChr09g0248711
- HanXRQChr11g0332401
- HanXRQChr09g0267351
- HanXRQChr12g0377891
- HanXRQChr11g0340201
- HanXRQChr08g0219211
- HanXRQChr05g0150271
- HanXRQChr03g0070521
- HanXRQChr08g0219921
- HanXRQChr08g0219881
- HanXRQChr13g0406151
- HanXRQChr17g0542511
- HanXRQChr02g0053111
- HanXRQChr11g0332021
- HanXRQChr12g0369661
- HanXRQChr06g0177291
- HanXRQChr11g0332561
- HanXRQChr10g0306361
- HanXRQChr17g0561241
- HanXRQChr15g0479481
- HanXRQChr10g0290531
- HanXRQChr08g0219851
- HanXRQChr06g0177261
- HanXRQChr11g0346871
- HanXRQChr03g0065711
- HanXRQChr10g0312511
- HanXRQChr08g0219041
- HanXRQChr11g0332471
- HanXRQChr11g0332301
- HanXRQChr16g0501361
- HanXRQChr11g0332291
- HanXRQChr08g0219251
- HanXRQChr17g0570881
- HanXRQChr11g0332271
- HanXRQChr02g0057011
- HanXRQChr11g0333501
- HanXRQChr11g0332571
- HanXRQChr04g0122991
- HanXRQChr13g0411601
- HanXRQChr08g0219221
- HanXRQChr10g0290591
- HanXRQChr13g0387671
- HanXRQChr05g0150291
- HanXRQChr05g0131021
- HanXRQChr12g0370211
- HanXRQChr13g0405361
- HanXRQChr13g0402961

Protein modification > phosphorylation > TKL protein kinase superfamily > protein kinase (WAK/WAKL) (82):
HanXRQChr15g0483761, HanXRQChr10g0278141, HanXRQChr03g0085591, HanXRQChr14g0434581, HanXRQChr14g0436121, HanXRQChr14g0434481, HanXRQChr10g0277911, HanXRQChr14g0447381, HanXRQChr15g0484051, HanXRQChr13g0392671, HanXRQChr10g0277941, HanXRQChr10g0294141, HanXRQChr10g0285821, HanXRQChr14g0440321, HanXRQChr09g0247991, HanXRQChr13g0392711, HanXRQChr15g0488221, HanXRQChr03g0085561, HanXRQChr14g0436171, HanXRQChr15g0483791, HanXRQChr10g0312711, HanXRQChr03g0085541, HanXRQChr15g0484091, HanXRQChr14g0447311, HanXRQChr05g0158461
